EMBL GEMs Niastella populi 208: Purine and Pyrimidine Biosynthesis
Organism: Niastella populi 208
22 reactions and 22 genes.
The model file names no subsystems; reactions are grouped by the subsystem or pathway that their identifiers have in BiGG, VMH, KEGG or MetaCyc, so a group may be only a fragment of its pathway.

- L-Aspartate + GTP + IMP → N6-(1,2-Dicarboxyethyl)-AMP + GDP + 2 H+ + Phosphate in the cytosol. Adenylosuccinate synthase (EC 6.3.4.4), encoded by WP_081166870.1.
- N6-(1,2-Dicarboxyethyl)-AMP ⇌ AMP + Fumarate in the cytosol. Adenylsuccinate lyase (EC 4.3.2.2), encoded by WP_081166385.1.
- (S)-2-[5-Amino-1-(5-phospho-D-ribosyl)imidazole-4-carboxamido]succinate ⇌ 5-Amino-1-(5-Phospho-D-ribosyl)imidazole-4-carboxamide + Fumarate in the cytosol. Adenylosuccinate lyase (EC 4.3.2.2), encoded by WP_081166385.1.
- 10-Formyltetrahydrofolate + 5-Amino-1-(5-Phospho-D-ribosyl)imidazole-4-carboxamide ⇌ 5-Formamido-1-(5-phospho-D-ribosyl)imidazole-4-carboxamide + 5,6,7,8-Tetrahydrofolate in the cytosol. Phosphoribosylaminoimidazolecarboxamide formyltransferase (EC 2.1.2.3), encoded by WP_081165836.1.
- H2O + IMP ⇌ 5-Formamido-1-(5-phospho-D-ribosyl)imidazole-4-carboxamide in the cytosol. IMP cyclohydrolase (EC 3.5.4.10), encoded by WP_081165836.1.
- 10-Formyltetrahydrofolate + N1-(5-Phospho-D-ribosyl)glycinamide ⇌ N2-Formyl-N1-(5-phospho-D-ribosyl)glycinamide + H+ + 5,6,7,8-Tetrahydrofolate in the cytosol. Phosphoribosylglycinamide formyltransferase (EC 2.1.2.2), encoded by WP_081160632.1.
- ATP + N2-Formyl-N1-(5-phospho-D-ribosyl)glycinamide + L-Glutamine + H2O → ADP + 2-(Formamido)-N1-(5-phospho-D-ribosyl)acetamidine + L-Glutamate + H+ + Phosphate in the cytosol. Phosphoribosylformylglycinamidine synthase (EC 6.3.5.3), encoded by WP_081164595.1 or WP_081169607.1.
- ATP + 2-(Formamido)-N1-(5-phospho-D-ribosyl)acetamidine → ADP + 5-amino-1-(5-phospho-D-ribosyl)imidazole + 2 H+ + Phosphate in the cytosol. Phosphoribosylaminoimidazole synthase (EC 6.3.3.1), encoded by WP_081169293.1.
- L-Aspartate + Carbamoyl phosphate → N-Carbamoyl-L-aspartate + H+ + Phosphate in the cytosol. Aspartate carbamoyltransferase (EC 2.1.3.2), encoded by WP_081163239.1.
- (S)-Dihydroorotate + H2O ⇌ N-Carbamoyl-L-aspartate + H+ in the cytosol. Dihydroorotase (EC 3.5.2.3), encoded by WP_081161272.1 or WP_081167439.1 or WP_081168506.1.
- ATP + L-Glutamine + H2O + UTP → ADP + CTP + L-Glutamate + 2 H+ + Phosphate in the cytosol. CTP synthase (glutamine) (EC 6.3.4.2), encoded by WP_081163441.1 or WP_081164592.1.
- (S)-Dihydroorotate + Ubiquinone-8 → Orotate + Ubiquinol-8 in the cytosol. Dihydoorotic acid dehydrogenase (quinone8), encoded by WP_081166820.1.
- Orotidine 5'-phosphate + Diphosphate ⇌ Orotate + 5-Phospho-alpha-D-ribose 1-diphosphate in the cytosol. Orotate phosphoribosyltransferase (EC 2.4.2.10), encoded by WP_081163235.1.
- L-Glutamine + H2O + 5-Phospho-alpha-D-ribose 1-diphosphate → L-Glutamate + Diphosphate + 5-Phospho-beta-D-ribosylamine in the cytosol. Glutamine phosphoribosyldiphosphate amidotransferase (EC 2.4.2.14), encoded by WP_081171491.1.
- ATP + Glycine + 5-Phospho-beta-D-ribosylamine ⇌ ADP + N1-(5-Phospho-D-ribosyl)glycinamide + H+ + Phosphate in the cytosol. Phosphoribosylglycinamide synthase (EC 6.3.4.13), encoded by WP_081170577.1.
- (S)-Dihydroorotate + Menaquinone 8 → Menaquinol 8 + Orotate in the cytosol. Dihydroorotic acid (menaquinone-8), encoded by WP_081166820.1.
- (S)-Dihydroorotate + O2 → Hydrogen peroxide + Orotate in the cytosol. Dihydoorotic acid dehydrogenase  irreversible (EC 1.3.99.11), encoded by WP_081166820.1.
- H2O + IMP + NAD+ → H+ + NADH + Xanthosine 5'-phosphate in the cytosol. IMP dehydrogenase (EC 1.1.1.205), encoded by WP_081167537.1 or WP_081169762.1.
- ATP + Ammonium + Xanthosine 5'-phosphate → AMP + GMP + 2 H+ + Diphosphate in the cytosol. GMP synthase (EC 6.3.5.2), encoded by WP_081167517.1.
- ATP + L-Glutamine + H2O + Xanthosine 5'-phosphate → AMP + L-Glutamate + GMP + 2 H+ + Diphosphate in the cytosol. GMP synthase (EC 6.3.5.2), encoded by WP_081167517.1.
- H+ + Orotidine 5'-phosphate → CO2 + UMP in the cytosol. Orotidine-5'-phosphate decarboxylase (EC 4.1.1.23), encoded by WP_081164258.1.
- 5-amino-1-(5-phospho-D-ribosyl)imidazole-4-carboxylate + L-Aspartate + ATP → (S)-2-[5-Amino-1-(5-phospho-D-ribosyl)imidazole-4-carboxamido]succinate + ADP + H+ + Phosphate in the cytosol. Phosphoribosylaminoimidazolesuccinocarboxamide synthase (EC 6.3.2.6), encoded by WP_081158926.1.